D-ribose degradation in Devosia enhydra

Class: Carbohydrate metabolism. Proteins placed by automatic annotation (unreviewed entries).

Sub-pathway: D-ribose 5-phosphate from beta-D-ribopyranose
Step 2 of 2: ribokinase (EC 2.7.1.15). Genes: rbsK (SAMN02983003_1905, A0A1K2HX96)
  D-ribose + ATP = D-ribose 5-phosphate + ADP + H(+) [RHEA:13697]
